Organism: Sphingosinithalassobacter tenebrarum zrk23, genome GCF_011057975.1 (Alphaproteobacteria); 8 of 16 orthologous groups of one pathway present.

- RpoA, DNA-directed RNA polymerase, alpha subunit/40 kD subunit (COG0202): G5C33_RS16670 (WP_165328172.1, 355 aa)
- RpoB, DNA-directed RNA polymerase, beta subunit/140 kD subunit (COG0085): G5C33_RS08170 (WP_165326764.1, 1392 aa)
- RpoC, DNA-directed RNA polymerase, beta' subunit/160 kD subunit (COG0086): G5C33_RS08165 (WP_165326763.1, 1428 aa)
- RpoD, DNA-directed RNA polymerase, sigma subunit (sigma70/sigma32) (COG0568): G5C33_RS12325 (WP_165327487.1, 677 aa), G5C33_RS13355 (WP_165327670.1, 301 aa)
- RpoE, DNA-directed RNA polymerase specialized sigma subunit, sigma24 family (COG1595): G5C33_RS03800 (WP_165325992.1, 169 aa), G5C33_RS04235 (WP_228275189.1, 215 aa), G5C33_RS04430 (WP_165326105.1, 176 aa), G5C33_RS07205 (WP_228275223.1, 152 aa), G5C33_RS08590 (WP_165326832.1, 265 aa), G5C33_RS08595 (WP_165328780.1, 215 aa), G5C33_RS13385 (WP_165327676.1, 155 aa)
- RpoN, DNA-directed RNA polymerase specialized sigma subunit, sigma54 homolog (COG1508): G5C33_RS00590 (WP_165325435.1, 501 aa)
- RpoZ, DNA-directed RNA polymerase, subunit K/omega (COG1758): G5C33_RS02390 (WP_165325749.1, 114 aa)
- FliA, DNA-directed RNA polymerase specialized sigma subunit (COG1191): G5C33_RS02205 (WP_228275168.1, 247 aa), G5C33_RS07580 (WP_165326661.1, 349 aa)
Not found in this genome: RpoE (COG3343), RpoEps (COG5503), RpoF (COG1460), RPB5 (COG2012), RPB7 (COG1095), RPB9 (COG1594), RPB11 (COG1761), RPC10 (COG1996)

Pathway or system: RNA polymerase.
